Glycine biosynthesis in Actinomadura harenae

Class: Amino-acid biosynthesis. Proteins placed by automatic annotation (unreviewed entries).

Sub-pathway: glycine from L-serine
Step 1 of 1: glycine hydroxymethyltransferase (EC 2.1.2.1). Genes: glyA (EBO15_27410, A0A3M2LS54), glyA (EBO15_18065, A0A3M2M1I4)
  (6R)-5,10-methylene-5,6,7,8-tetrahydrofolate + glycine + H2O = (6S)-5,6,7,8-tetrahydrofolate + L-serine [RHEA:15481]
